Adrenaline signalling through Alpha-2 adrenergic receptor

Organism: Bos taurus
Source: Reactome R-BTA-392023; GO: platelet activation (GO:0030168)

Inferred computationally, by protein orthology, from the curated human pathway; names of forms and residue numbers follow that pathway's proteins.

Part of: Platelet Aggregation (Plug Formation)

Evidence (PubMed): 10636873, 8099279, 2823383

Steps:

Step 1: ADRA2A,B,C bind ADR,NAd
Reaction: ADRA2A,B,C [plasma membrane] + ADR, NAd [extracellular region] => ADRA2A,B,C:ADR,NAd [plasma membrane]
Where:
  ADRA2A,B,C = any of ADRA2A, ADRA2B, ADRA2C
  ADR, NAd = any of ADR, NAd
  ADR = (R)-adrenaline(1+)
  NAd = (R)-noradrenaline(1+)
  ADRA2A,B,C:ADR,NAd = complex of ADRA2A,B,C, ADR, NAd
Evidence (PubMed): 2172775, 2823383, 8396931
Leads on, in another pathway, to: Liganded Gz-activating GPCRs bind inactive heterotrimeric G-protein Gz (in G alpha (z) signalling events)

Members (3): ADRA2A, ADRA2B, ADRA2C